# Vesicle trafficking > endocytic trafficking > ESCRT-mediated sorting > ESCRT-III complex > associated component VPS60

Organism: Fragaria vesca
Source: MapMan bin assignment (PLAZA 5.0)

Genes assigned to this bin (1):
- FvH4_7g05380

Identifier: 22.4.1.3.6
Parent bin: Vesicle trafficking > endocytic trafficking > ESCRT-mediated sorting > ESCRT-III complex
